RNA biosynthesis > RNA polymerase II-dependent transcription > transcription co-activation > TFIId complex > component TAF2
Dioscorea dumetorum, MapMan bin assignment (PLAZA 5.0)

Identifier: 15.3.4.2.3
Parent bin: RNA biosynthesis > RNA polymerase II-dependent transcription > transcription co-activation > TFIId complex

Genes assigned to this bin (2):
- DDU462G0001
- DDU550G0283
